A KEGG organism pathway
Organism: Eurypyga helias (sunbittern) (Eukaryotes > Animals > Birds > other Neoaves)
The steps and any description are KEGG's general ones. This genome's genes are matched to them by orthology.

Genes
* DYNC1H1 (104514235): LOW QUALITY PROTEIN: cytoplasmic dynein 1 heavy chain 1 [K10413]
* 104514118: LOW QUALITY PROTEIN: cytoplasmic dynein 1 intermediate chain 2-like [K10415]
* 104516029: cytoplasmic dynein 1 intermediate chain 1 [K10415]
* DYNC1LI1 (104503773): cytoplasmic dynein 1 light intermediate chain 1 [K10416]
* DYNC1LI2 (104505700): cytoplasmic dynein 1 light intermediate chain 2 [K10416]
* DYNC2LI1 (104513354): cytoplasmic dynein 2 light intermediate chain 1 [K10417]
* 104505218: dynein light chain 1, cytoplasmic [K10418]
* 104508772: dynein light chain 2, cytoplasmic [K10418]
* 104505009: dynein light chain roadblock-type 1 [K10419]
* 104515028: dynein light chain roadblock-type 2 [K10419]
* DYNLT3 (104504335): dynein light chain Tctex-type 3 [K10420]
* DYNLT1 (104504785): dynein light chain Tctex-type 1 [K10420]
* DYNLT2 (104505131): LOW QUALITY PROTEIN: tctex1 domain-containing protein 3 [K25419]
* DYNLT5 (104505725): tctex1 domain-containing protein 1 [K25421]
* DNAH7 (104503951): dynein heavy chain 7, axonemal [K10408]
* DNAH10 (104510138): LOW QUALITY PROTEIN: dynein heavy chain 10, axonemal [K10408]
* DNAH1 (104512187): dynein heavy chain 1, axonemal [K10408]
* 104512277: dynein heavy chain 5, axonemal-like [K10408]
* DNAH3 (104513869): dynein heavy chain 3, axonemal [K10408]
* DNAH12 (104514634): dynein heavy chain 12, axonemal [K10408]
* DNAI2 (104516780): dynein intermediate chain 2, axonemal [K11143]
* DNAI3 (104512672): WD repeat-containing protein 63 [K24722]
* 104505728: LOW QUALITY PROTEIN: WD repeat-containing protein 78-like [K24723]
* DNALI1 (104504655): axonemal dynein light intermediate polypeptide 1 [K10410]
* DNAL1 (104511118): dynein light chain 1, axonemal [K10411]
* DNAL4 (104516458): dynein light chain 4, axonemal [K10412]
* DCTN3 (104515428): dynactin subunit 3 [K10425]
* DCTN4 (104509280): dynactin subunit 4 isoform X1 [K10426]
* DCTN5 (104507110): dynactin subunit 5 [K10427]
* DCTN6 (104508938): dynactin subunit 6 [K10428]
* ACTR1A (104507700): alpha-centractin [K16575]
* ACTR10 (104507418): actin-related protein 10 [K16576]
* CAPZA3 (104507873): LOW QUALITY PROTEIN: F-actin-capping protein subunit alpha-3 [K10364]
* 104509002: F-actin-capping protein subunit alpha-1 [K10364]
* 104515350: F-actin-capping protein subunit alpha-2 [K10364]
* CAPZB (104514901): F-actin-capping protein subunit beta [K10365]
* BICDL1 (104514661): bicaudal D-related protein 1 [K16756]
* 104504454: tubulin alpha-3 chain [K07374]
* 104504589: tubulin alpha-8 chain [K07374]
* TUBA8 (104514915): tubulin alpha-8 chain isoform X1 [K07374]
* 104507262: LOW QUALITY PROTEIN: tubulin beta-5 chain-like [K07375]
* TUBB1 (104509616): tubulin beta-1 chain isoform X1 [K07375]
* 104510438: tubulin beta chain isoform X1 [K07375]
* 104512783: tubulin beta-7 chain [K07375]
* 104514709: tubulin gamma-2 chain-like [K10389]
* TUBD1 (104511432): tubulin delta chain [K10390]
* TUBE1 (104503978): tubulin epsilon chain [K10391]
* KIF5B (104512501): kinesin-1 heavy chain [K10396; EC 5.6.1.3]
* KLC1 (104514316): kinesin light chain 1 isoform X1 [K10407]
* 104514672: kinesin light chain 1-like [K10407]
* KIF3A (104506428): kinesin-like protein KIF3A [K10394]
* KIF3B (104511130): kinesin-like protein KIF3B [K20196]
* 104506071: kinesin-like protein KIF1A [K10392]
* KIF1B (104506202): kinesin-like protein KIF1B [K10392]
* 104509758: LOW QUALITY PROTEIN: kinesin-like protein KIF13A [K17914]
* KIF14 (104503968): kinesin-like protein KIF14 [K17915]
* 104504408: stAR-related lipid transfer protein 9-like [K16491]
* KIF4A (104503232): LOW QUALITY PROTEIN: chromosome-associated kinesin KIF4A [K10395]
* KIF7 (104510077): LOW QUALITY PROTEIN: kinesin-like protein KIF7 [K18806]
* KIF21A (104508798): kinesin-like protein KIF21A [K24185]
* KIF21B (104510791): kinesin-like protein KIF21B [K24185]
* KIF27 (104502877): kinesin-like protein KIF27 [K24186]
* KIF11 (104507052): kinesin-like protein KIF11 [K10398]
* 104505041: kinesin-like protein KIF20A [K10402]
* KIF20A (104509770): kinesin-like protein KIF20A [K10402]
* KIF20B (104517290): LOW QUALITY PROTEIN: kinesin-like protein KIF20B [K10402]
* KIF23 (104514649): kinesin-like protein KIF23 [K17387]
* CENPE (104515758): LOW QUALITY PROTEIN: centromere-associated protein E [K11498]
* 104503663: LOW QUALITY PROTEIN: kinesin-like protein KIF18A [K10401]
* KIF6 (104516919): kinesin-like protein KIF6 [K10397]
* KIF26B (104508516): kinesin-like protein KIF26B [K10404]
* KIF26A (104511917): LOW QUALITY PROTEIN: kinesin-like protein KIF26A [K10404]
* KIF15 (104502814): kinesin-like protein KIF15 [K10400]
* KIF2A (104512019): kinesin-like protein KIF2A isoform X1 [K10393]
* KIF24 (104514226): kinesin-like protein KIF24 [K10393]
* KIFC3 (104510864): kinesin-like protein KIFC3 [K10406]
* KIF25 (104513827): kinesin-like protein KIF25 [K18627]
* 104503451: unconventional myosin-Ie-like [K10356]
* MYO1D (104507517): unconventional myosin-Id [K10356]
* 104510123: LOW QUALITY PROTEIN: unconventional myosin-If-like [K10356]
* MYO1B (104510211): unconventional myosin-Ib [K10356]
* MYO1H (104510773): unconventional myosin-Ih [K10356]
* MYO1C (104512173): LOW QUALITY PROTEIN: unconventional myosin-Ic [K10356]
* MYO3A (104503146): myosin-IIIa [K08834; EC 2.7.11.1]
* 104507296: unconventional myosin-Vb-like [K10357]
* MYO5A (104513638): unconventional myosin-Va [K10357]
* MYO7A (104513572): unconventional myosin-VIIa [K10359]
* MYO7B (104509924): unconventional myosin-VIIb [K21868]
* 104509219: LOW QUALITY PROTEIN: unconventional myosin-IXb-like [K10360]
* MYO9A (104510000): LOW QUALITY PROTEIN: unconventional myosin-IXa [K10360]
* 104506581: unconventional myosin-X-like [K12559]
* MYO16 (104516755): unconventional myosin-XVI [K17481]
* MYO19 (104503641): unconventional myosin-XIX [K25838]
* 104504877: myosin-7B-like [K24220]
* 104507558: LOW QUALITY PROTEIN: myosin-3-like [K24220]
* 104509466: myosin-7B-like [K24220]
* MYH11 (104508183): myosin-11 isoform X1 [K10352]
* MYH10 (104508632): myosin-10 [K10352]
* MYH9 (104511464): myosin-9 [K10352]
* MYL1 (104516972): myosin light chain 1/3, skeletal muscle isoform isoform X1 [K05738]
* MYL3 (104510744): myosin light chain 3 [K12749]
* 104513829: myosin regulatory light chain 2A, cardiac muscle isoform [K10351]
* 104516832: myosin regulatory light polypeptide 9 isoform X1 [K12755]
* MYL10 (104505737): myosin regulatory light chain 10 [K12756]
* 104505180: myosin regulatory light chain 2, smooth muscle minor isoform-like isoform X1 [K12757]
* 104506536: myosin regulatory light chain 2, smooth muscle minor isoform isoform X1 [K12757]
* 104509811: actin, alpha skeletal muscle [K10354]
* 104515686: actin, aortic smooth muscle isoform X1 [K12313]
* 104506634: actin, alpha cardiac muscle 1 [K12314]
* 104514298: actin, alpha skeletal muscle B-like isoform X1 [K12314]
* 104505299: actin, cytoplasmic type 5 isoform X1 [K05692]
* TNNC1 (104505064): troponin C, slow skeletal and cardiac muscles isoform X1 [K05865]
* TNNI1 (104503089): troponin I, slow skeletal muscle [K10371]
* TNNI2 (104509957): troponin I, fast skeletal muscle [K12043]
* TNNT3 (104512052): troponin T, fast skeletal muscle isoform X1 [K12046]
* TNNT2 (104513166): troponin T, cardiac muscle isoform X1 [K12045]
* 104505129: tropomyosin alpha-3 chain-like [K10373]
* 104511816: tropomyosin alpha-3 chain isoform X1 [K09290]
* 104514159: tropomyosin alpha-4 chain [K10375]

Name of this pathway: Motor proteins - Eurypyga helias (sunbittern)
KEGG pathway ehs04814
Class: Cellular Processes > Cell motility
